Inorganic nutrients metabolism

Organism: Ipomoea triloba
Source: Plant Reactome R-ITR-5368291; GO: metabolic process (GO:0008152)

Inferred computationally, by protein orthology, from the curated rice pathway; names of forms and residue numbers follow that pathway's proteins.

Parent pathway: Metabolism and regulation
Child pathways:
- Ammonia assimilation cycle
- Cyanate degradation
- Nitrate assimilation
- Sulfate activation for sulfonation
- Thiosulfate disproportionation III (rhodanese)
- Response to iron deficiency

Genes (sub-pathways included) (40): LOC115996051, LOC115996826, LOC115997991, LOC115998255, LOC115999083, LOC115999182, LOC116000374, LOC116001570, LOC116002540, LOC116004535, LOC116005496, LOC116006434, LOC116006981, LOC116007025, LOC116007338, LOC116007339, LOC116007614, LOC116007922, LOC116012569, LOC116012811, LOC116013956, LOC116015223, LOC116016836, LOC116019129, LOC116019846, LOC116023012, LOC116024837, LOC116024931, LOC116025017, LOC116027497, LOC116028946, LOC116030143, LOC116032213, LOC116033308, itb05g23430, itb06g06040, itb08g09480, itb12g17530, itb12g26840, itb13g16020